Biotin biosynthesis in Marinitoga piezophila KA3

Class: Cofactor biosynthesis. Proteins placed by automatic annotation (unreviewed entries).

Member: 8-amino-7-oxononanoate synthase (EC 2.3.1.47). Genes: Marpi_1626 (H2J4Z8)
  6-carboxyhexanoyl-[ACP] + L-alanine + H(+) = (8S)-8-amino-7-oxononanoate + holo-[ACP] + CO2 [RHEA:42288]
